Hydrogen sulfide biosynthesis in Vanilla planifolia

Class: Sulfur metabolism. Proteins placed by automatic annotation (unreviewed entries).

Sub-pathway: sulfite from sulfate
Step 2 of 3: adenylyl-sulfate kinase (EC 2.7.1.25). Genes: HPP92_009543 (A0A835R6R7), HPP92_026493 (A0A835U7L2)
  adenosine 5'-phosphosulfate + ATP = 3'-phosphoadenylyl sulfate + ADP + H(+) [RHEA:24152]
